Target: Rictor
Organism: Mus musculus (translated from human by orthology)
Identifier: Q6QI06
Protein name: Rapamycin-insensitive companion of mTOR

Regulation collected from pathway and interaction resources:
1. Mtor (Serine/threonine-protein kinase mTOR) acts on Rictor [ARN, BioGRID, HINT, HPRD, InnateDB, IntAct, KEGG, Lit-BM-17, PhosphoPoint, SPIKE, Wang; PMID 15268862, 15467718, 15718470, 15809305, 16603397, 16919458, 16962653, 17043309, 17277771, 17461779, 17545609, 17565979, 17599906, 17604271, 18030348, 18339839, 18411301, 18505677, 18566586, 18570873, 18614546, 18925875, 19114562, 19145465, 19446321, 21376236, 23953116, 20978191, 18566587, 19619545, 19875983, 21045808, 21343617, 22307628, 23263282, 24036451, 24375676, 27043084, 29567957, 33158864, 34519268, 35271311, 35926713, 16221682, 16183647, 17386266, 20427287, 21177249, 21321085, 22084251, 22285861, 22544753, 22990118, 23297343, 23872070, 25897075]
2. Rps6kb1 (Ribosomal protein S6 kinase beta-1) inhibits (majority of sources) or activates Rictor [ACSN, Lit-BM-17, PhosphoSite, REACH, RLIMS-P, SIGNOR, Sparser, Wang, dbPTM, iPTMnet; PMID 11108711, 12713446, 15905173, 16286006, 17052453, 17053147, 18423201, 19339977, 19720745, 20647036, 20832730, 21233202, 15809305, 25241761, 19995915, 20418915, 20501647, 20849387, 21269838, 21438886, 21487027, 21805467, 22010859, 22193713, 22196333, 22443084, 22484804, 23317821, 23544169, 23615631, 23639840, 23898460, 24856037, 25049885, 25242279, 25596749, 25610711, 25738366, 26356562, 26779402, 27197158, 28280521, 28315487, 28342808, 28700668, 31088250, 31277692, 32899613, 32899862, 33544134]
3. Akt1 (RAC-alpha serine/threonine-protein kinase) inhibits Rictor [ACSN, HINT, InnateDB, Lit-BM-17, PhosphoSite, iPTMnet; PMID 10722653, 10949026, 11274345, 11715018, 11756412, 11923280, 12408816, 15169778, 15808505, 16697215, 17052453, 17461779, 17680028, 18000759, 18372248, 18570873, 18636226, 18925875, 19143635, 19151919, 19568798, 19720745, 20027184, 20138985, 20214616, 20338997, 20398329, 20832730, 21157483, 21474067, 9812896, 15718470, 16603397, 18566587, 19402821, 21177249, 21343617, 22337773, 16919458, 17545609, 18411301, 18566586, 21339740, 22990118, 25241761]
4. Gsk3b (Glycogen synthase kinase-3 beta) inhibits Rictor [HINT, PhosphoSite, REACH, SIGNOR, Sparser, iPTMnet; PMID 21343617, 25897075, 21981278, 25880554, 34250734]
5. Rps6kb2 (Ribosomal protein S6 kinase beta-2) acts on Rictor [ACSN, PhosphoSite, iPTMnet; PMID 12713446, 20647036, 20832730, 20932932, 21233202]
6. Ilk (Scaffold protein ILK) acts on Rictor [InnateDB, IntAct, Lit-BM-17, REACH, Sparser; PMID 18327965, 18339839, 22310280]
7. Prkca acts on Rictor [ACSN; PMID 18851840, 20027184, 21474067]
8. Sgk1 (Serine/threonine-protein kinase Sgk1) acts on Rictor [InnateDB, PhosphoSite, REACH, iPTMnet; PMID 18925875, 20849387]
9. Gsk3a (Glycogen synthase kinase-3 alpha) inhibits Rictor [PhosphoSite, SIGNOR, iPTMnet; PMID 25897075]
10. Tsc1 (Hamartin) activates Rictor [InnateDB, Wang; PMID 18411301]
11. Tsc2 activates Rictor [InnateDB, Wang; PMID 18411301]
12. Ar (Androgen receptor) regulates transcription of Rictor [HTRIdb; PMID 20610535]
13. Foxp3 (Forkhead box protein P3) regulates transcription of Rictor [HTRIdb; PMID 20554955]
14. Phosphorylation at Thr1135 by Rps6kb1 [PhosphoSite, REACH, RLIMS-P, SIGNOR, Sparser, dbPTM; PMID 19720745, 19995915, 20418915, 20501647, 20832730, 20849387, 21269838, 21438886, 21487027, 21805467, 22010859, 22193713, 22196333, 22443084, 22484804, 23317821, 23544169, 23615631, 23639840, 23898460, 24856037, 25049885, 25242279, 25596749, 25610711, 25738366, 26356562, 26779402, 27197158, 28280521, 28315487, 28342808, 28700668, 31088250, 31277692, 32899613, 32899862, 33544134]; Sgk1 [PhosphoSite, REACH; PMID 20849387]; Rps6kb2 [PhosphoSite]; Akt1 [PhosphoSite]
15. Phosphorylation at Ser1234 by Gsk3b [PhosphoSite, REACH, Sparser; PMID 21343617, 21981278, 25880554, 34250734]
16. Phosphorylation at Ser1235 by Gsk3b [PhosphoSite, REACH, Sparser; PMID 21343617, 21981278, 25880554, 34250734]
17. Binding partners, no direction known: Mapkap1 [HINT, InnateDB, KEGG, Lit-BM-17, Wang; PMID 17461779, 18505677, 18566587, 19875983, 21045808, 21343617, 21376236, 29567957, 33158864, 34519268, 35271311, 35926713, 16919458, 16962653, 17599906, 18030348, 18566586, 18614546, 18925875, 17043309, 18570873, 20832730, 21177249, 22084251]; Mlst8 [HINT, InnateDB, Lit-BM-17, Wang; PMID 17461779, 18505677, 21376236, 16919458, 17599906, 18030348, 18925875, 17565979, 22084251]; Prex1 [HINT, IntAct; PMID 17565979, 21339740]; Prr5 [InnateDB, KEGG, Wang; PMID 17461779, 17599906, 18925875]; Prr5l [HINT, InnateDB, Lit-BM-17; PMID 17461779, 18505677, 18030348, 21964062]; Tubb5 [HINT, InnateDB; PMID 17461779, 33961781]; Ywhae [HINT, IntAct; PMID 19935711, 35271311]; Ywhaz [HINT, IntAct; PMID 19720745, 33961781, 35271311]